Pathway: D-Amino acid metabolism - Corynebacterium guangdongense
KEGG pathway cgf00470
Organism: Corynebacterium guangdongense (Prokaryotes > Bacteria > Actinomycetota > Corynebacterium)
Genes are placed on KEGG's reference pathway by orthology. The organism may not use every step.
Class: Metabolism > Metabolism of other amino acids

[Reactions]
  L-Alanine <=> D-Alanine (R00401, EC 5.1.1.1). Catalysed by alanine racemase: alr (CGUA_02785).
  D-Alanine => D-Alanyl-D-alanine. ATP + 2 D-Alanine <=> ADP + Orthophosphate + D-Alanyl-D-alanine (R01150, EC 6.3.2.4). Catalysed by D-alanine-D-alanine ligase: ddl (CGUA_06025).
  L-Aspartate <=> D-Aspartate (R00491, EC 5.1.1.13). Catalysed by aspartate racemase: racX (CGUA_00405).
  D-Glutamate => UDP-N-acetylmuramoyl-L-alanyl-D-glutamate. ATP + UDP-N-acetylmuramoyl-L-alanine + D-Glutamate <=> ADP + Orthophosphate + UDP-N-acetylmuramoyl-L-alanyl-D-glutamate (R02783, EC 6.3.2.9). Catalysed by UDP-N-acetylmuramoylalanine--D-glutamate ligase: murD (CGUA_08715).
  L-Glutamate <=> D-Glutamate (R00260, EC 5.1.1.3). Catalysed by glutamate racemase: murI (CGUA_10890).
  D-Serine <=> Pyruvate. D-Serine <=> Pyruvate + Ammonia (R00221, EC 4.3.1.18). Catalysed by D-serine dehydratase: dsdA (CGUA_05875).
  D-Phenylalanine => Phenylpyruvate. D-Phenylalanine + H2O + Quinone <=> Phenylpyruvate + Ammonia + Hydroquinone (R01374, EC 1.4.5.1). Catalysed by D-amino-acid dehydrogenase: dadA (CGUA_08965).
  meso-2,6-Diaminoheptanedioate => L-Lysine. meso-2,6-Diaminoheptanedioate <=> L-Lysine + CO2 (R00451, EC 4.1.1.20). Catalysed by diaminopimelate decarboxylase: lysA1 (CGUA_00415), lysA2 (CGUA_05325), lysA3 (CGUA_09185), lysA4 (CGUA_09215).

[Compounds on the reference map, across all species]
Pyruvate; L-Glutamate; 2-Oxoglutarate; Oxaloacetate; Glycine; L-Alanine; L-Lysine; L-Aspartate; L-Arginine; L-Glutamine; L-Serine; L-Methionine; L-Ornithine; L-Phenylalanine; Acetaldehyde; L-Cysteine; D-Alanine; Putrescine; L-Histidine; L-Proline; Phenylpyruvate; L-Threonine; D-Glutamate; D-Aspartate; 5-Aminopentanoate; 2,5-Dioxopentanoate; D-Ornithine; N-Acetyl-L-glutamate; LL-2,6-Diaminoheptanedioate; meso-2,6-Diaminoheptanedioate; UDP-N-acetylmuramoyl-L-alanyl-D-glutamate; D-Lysine; D-Serine; D-Proline; D-Arginine; D-Cysteine; D-Glutamine; D-Threonine; D-Methionine; D-Alanyl-D-alanine; 5-Amino-2-oxopentanoic acid; Hydroxyproline; 4-Methylthio-2-oxobutanoic acid; Bacitracin; Cadaverine; D-Lombricine; 5-Oxo-D-proline; D-Phenylalanine; N-Phospho-D-lombricine; 6-Amino-2-oxohexanoate; 2-Amino-4-oxopentanoic acid; cis-4-Hydroxy-D-proline; 1-Pyrroline-2-carboxylate; 5-Guanidino-2-oxopentanoate; 5-D-Glutamyl-D-glutamyl-peptide; (2R,4S)-2,4-Diaminopentanoate; O-D-Alanyl-poly(ribitol phosphate); 1-Pyrroline-4-hydroxy-2-carboxylate; D-Alanyl-alanyl-poly(glycerolphosphate); (2R,5S)-2,5-Diaminohexanoate; N-Acetyl-D-phenylalanine; 2-Amino-5-oxohexanoate; Linatine; 2-Oxo-4-hydroxy-5-aminovalerate; Pyrrole-2-carboxylate; D-Histidine; Staphylopine; (2S)-2-Amino-4-{[(1R)-1-carboxy-2-(1H-imidazol-4-yl)ethyl]amino}butanoate; N-Acetyl-D-glutamate

[Related pathways]
  Glycolysis / Gluconeogenesis; Citrate cycle (TCA cycle); Alanine, aspartate and glutamate metabolism; Glycine, serine and threonine metabolism; Cysteine and methionine metabolism; Lysine biosynthesis; Lysine degradation; Arginine and proline metabolism; Histidine metabolism; Phenylalanine metabolism; Peptidoglycan biosynthesis; Pyruvate metabolism
